MapMan bin: Vesicle trafficking > post-Golgi trafficking > vesicle tethering > TRAPP-III-complex-specific components > component TRAPPC8/TRS85
Species: Lactuca sativa
Database: MapMan bin assignment (PLAZA 5.0)
Identifier: 22.3.4.7.1
Parent bin: Vesicle trafficking > post-Golgi trafficking > vesicle tethering > TRAPP-III-complex-specific components

Genes assigned to this bin (1):
- Lsat_1_v5_gn_6_33820
